A KEGG organism pathway
Organism: Oceanithermus profundus (Prokaryotes > Bacteria > Deinococcota > Oceanithermus)
Genes are placed on KEGG's reference pathway by orthology. The organism may not use every step.

## Genes
Ocepr_0716: Glycosyl transferase, family 4, conserved region [K02851; EC 2.7.8.33, 2.7.8.35]
Ocepr_2001: serine O-acetyltransferase [K00640; EC 2.3.1.30]

Name of this pathway: Exopolysaccharide biosynthesis - Oceanithermus profundus
KEGG pathway opr00543
Class: Metabolism > Glycan biosynthesis and metabolism
